# Protein homeostasis > proteolysis > metallopeptidase activities > FtsH endopeptidase activities > FtsH plastidial protease complexes > component FtsH1/2/5/6/8

Organism: Oryza sativa Kitaake
Source: MapMan bin assignment (PLAZA 5.0)

Genes assigned to this bin (3):
- OsKitaake06g289500
- OsKitaake06g247600
- OsKitaake06g088800

Identifier: 19.4.5.8.2.1
Parent bin: Protein homeostasis > proteolysis > metallopeptidase activities > FtsH endopeptidase activities > FtsH plastidial protease complexes
